N(7)-methylguanine-tRNA biosynthesis in Novosphingobium umbonatum

Class: tRNA modification. Proteins placed by automatic annotation (unreviewed entries).

Member: tRNA (guanine(46)-N(7))-methyltransferase (EC 2.1.1.33). Genes: trmB (EOE18_11305, A0A3S2VSN5)
  guanosine(46) in tRNA + S-adenosyl-L-methionine = N(7)-methylguanosine(46) in tRNA + S-adenosyl-L-homocysteine [RHEA:42708]
